L-asparagine degradation I

Organism: Solanum lycopersicum
Source: TomatoCyc table of 20230103 (computationally predicted pathway/genome database)

Identifier: ASPARAGINE-DEG1-PWY
Pathway class: L-asparagine Degradation
Evidence in the reference record: experimental

Summary (from the reference record of this pathway):
Asparagine is the first amino acid discovered in plants. It is the major nitrogen transport and storage compound. In plants, asparagine is further metabolized in two routes, via asparaginase (see asparagine degradation I) or asparagine aminotransferase (see asparagine degradation II). Studies in pea suggested that the predominant route differs in different tissues. The asparaginase pathway predominates in seeds, whereas the aminotransferase pathway predominates in leaves. In the asparaginase pathway, as depicted here, asparagine is deaminated to release aspartate and ammonia. The liberated ammonia is reassimilated and utilized in synthesis of all nitrogen-containing-compounds of the cell and in particular the amino acids. In plants, there is no evidence that the other product aspartate is further metabolized to phosphoenolpyruvate as depicted in the MetaCyc human pathway (asparagine degradation I).

Reaction steps:
1. L-asparagine + H2O => L-aspartate + ammonium (EC 3.5.1.38, 3.5.1.1; ASPARAGHYD-RXN; location: periplasm (sensu Gram-negative Bacteria), cytosol)
   enzyme: asparaginase, encoded by Solyc04g078460.3, Solyc05g048770.3
   enzyme: glutamin-(asparagin-)ase, encoded by Solyc11g068730.2

Genes (3): Solyc04g078460, Solyc05g048770, Solyc11g068730
